Vancomycin resistance - Bosea sp. PAMC 26642
KEGG pathway bop01502
Organism: Bosea sp. PAMC 26642 (Prokaryotes > Bacteria > Alphaproteobacteria > Allobosea)
The steps and any description are KEGG's general ones. This genome's genes are matched to them by orthology.
Class: Human Diseases > Drug resistance: antimicrobial

## Genes
  AXW83_13865: D-alanine--D-alanine ligase A [K01921; EC 6.3.2.4]
  AXW83_10360: D-alanine--D-alanine ligase [K01921; EC 6.3.2.4]
  alr (AXW83_06905): alanine racemase [K01775; EC 5.1.1.1]
  AXW83_10410: UDP-N-acetylmuramoylalanyl-D-glutamyl-2,6-diaminopimelate--D-alanyl-D-alanine ligase [K01929; EC 6.3.2.10]
  mraY (AXW83_10405): phospho-N-acetylmuramoyl-pentapeptide-transferase [K01000; EC 2.7.8.13]
  AXW83_10385: UDP-N-acetylglucosamine--N-acetylmuramyl-(pentapeptide) pyrophosphoryl-undecaprenol N-acetylglucosamine transferase [K02563; EC 2.4.1.227]
